Styrene degradation - Burkholderia mallei NCTC 10247
KEGG pathway bmn00643
Organism: Burkholderia mallei NCTC 10247 (Prokaryotes > Bacteria > Betaproteobacteria > Burkholderia)
The steps and any description are KEGG's general ones. This genome's genes are matched to them by orthology.
Class: Metabolism > Xenobiotics biodegradation and metabolism

[Reactions]
* Homogentisate => 4-Maleylacetoacetate. Homogentisate + Oxygen <=> 4-Maleylacetoacetate (R02519, EC 1.13.11.5). Catalysed by homogentisate 1,2-dioxygenase: hmgA (BMA10247_1921).
* 4-Maleylacetoacetate <=> 4-Fumarylacetoacetate (R03181, EC 5.2.1.2). Catalysed by maleylacetoacetate isomerase: maiA (BMA10247_2921).
* 4-Fumarylacetoacetate => Fumarate + Acetoacetate. Acetoacetate + Fumarate <=> 4-Fumarylacetoacetate + H2O (R01364, EC 3.7.1.2). Catalysed by fumarylacetoacetase: fahA (BMA10247_1920); fumarylacetoacetate (FAA) hydrolase: BMA10247_3214.
* Acrylamide => Acrylic acid. Acrylic acid + Ammonia <=> Acrylamide + H2O (R05551, EC 3.5.1.4). Catalysed by amidase: BMA10247_0381, nylA (BMA10247_3137), BMA10247_A0990, pam (BMA10247_A2352).
* Phenylacetaldehyde => Phenylacetic acid. Phenylacetaldehyde + NAD+ + H2O <=> Phenylacetic acid + NADH + H+ (R02536, EC 1.2.1.39). Catalysed by phenylacetaldehyde dehydrogenase: BMA10247_2715, BMA10247_A0943.
* 2-Phenylacetamide => Phenylacetic acid. 2-Phenylacetamide + H2O <=> Phenylacetic acid + Ammonia (R02540, EC 3.5.1.4). Catalysed by amidase: BMA10247_0381, nylA, BMA10247_A0990, pam.
